L-threonine biosynthesis in Bifidobacterium pseudolongum PV8-2

Class: Amino-acid biosynthesis. Proteins placed by automatic annotation (unreviewed entries).

Sub-pathway: L-threonine from L-aspartate
Step 1 of 5: aspartate kinase (EC 2.7.2.4). Genes: AH67_01060 (A0A0A7I604), AH67_01055 (A0A0A7IDX8)
  L-aspartate + ATP = 4-phospho-L-aspartate + ADP [RHEA:23776]
Step 2 of 5: aspartate-semialdehyde dehydrogenase (EC 1.2.1.11). Genes: asd (AH67_01065, A0A0A7I614)
  L-aspartate 4-semialdehyde + phosphate + NADP(+) = 4-phospho-L-aspartate + NADPH + H(+) [RHEA:24284]
Step 3 of 5: homoserine dehydrogenase (EC 1.1.1.3). Genes: AH67_07700 (A0A0A7IDA6)
  L-homoserine + NAD(+) = L-aspartate 4-semialdehyde + NADH + H(+) [RHEA:15757]
  L-homoserine + NADP(+) = L-aspartate 4-semialdehyde + NADPH + H(+) [RHEA:15761]
Step 4 of 5: homoserine kinase (EC 2.7.1.39). Genes: thrB (AH67_07695, A0A0A7I955)
  L-homoserine + ATP = O-phospho-L-homoserine + ADP + H(+) [RHEA:13985]
